Galactose metabolism in Rubripirellula lacrimiformis

Class: Carbohydrate metabolism. Proteins placed by automatic annotation (unreviewed entries).

Member: UDP-glucose 4-epimerase (EC 5.1.3.2). Genes: galE_1 (K227x_13090, A0A517N747)
  UDP-alpha-D-glucose = UDP-alpha-D-galactose [RHEA:22168]
